Organism: Cercospora berteroae. Proteins placed by automatic annotation (unreviewed entries).

Sub-pathway: L-kynurenine from L-tryptophan
Step 2 of 2: arylformamidase (EC 3.5.1.9). Genes: CBER1_11963 (A0A2S6CN87)
  N-formyl-L-kynurenine + H2O = L-kynurenine + formate + H(+) [RHEA:13009]

Pathway: L-tryptophan degradation via kynurenine pathway (amino-acid degradation) in Cercospora berteroae.
